Clusters of the STRING functional association network
Organism: Paraburkholderia tropica

Mixed, incl. HTH ArsR-type DNA-binding domain, and Pyridine nucleotide-disulphide oxidoreductase: SEJ09338.1, SEJ09367.1, SEJ09404.1, SEJ09439.1, SEJ09466.1
Mixed, incl. Thiamine diphosphate metabolic process, and Ubiquitin-activating enzyme: SEI82791.1, SEI87338.1, thiL, SEJ05116.1, SEJ08116.1, SEJ10462.1, SEJ00861.1, SEJ52671.1, SEJ69745.1, rsgA, SEJ84619.1, SEJ90749.1, thiC, SEJ98475.1, SEK05291.1, SEK07706.1, SEK07716.1, SEK07721.1, SEK07728.1, SEK10539.1, SEK13019.1, SEK13022.1, SEK13025.1, SEK13028.1, SEK13034.1, thiE, thiG, SEK13534.1, SEK13535.1
Mixed, incl. Thiamine diphosphate metabolic process, and Ubiquitin-activating enzyme: thiL, SEJ10462.1, SEJ00861.1, rsgA, SEJ90749.1, thiC, SEJ98475.1, SEK13019.1, SEK13022.1, SEK13025.1, SEK13028.1, SEK13034.1, thiE, thiG, SEK13534.1, SEK13535.1
Thiamine diphosphate metabolic process: SEJ10462.1, SEJ00861.1, SEJ90749.1, thiC, thiE, thiG, SEK13534.1
D-isomer specific 2-hydroxyacid dehydrogenase, NAD-binding domain, and Glyoxylate and dicarboxylate metabolism: SEI99223.1, glcF, glcE, SEJ06650.1, SEJ58486.1, SEJ75494.1, SEJ75646.1, SEJ84019.1, SEJ85380.1, SEJ82596.1, SEJ85389.1, SEJ85401.1, SEJ90636.1, SEJ90681.1, SEJ91627.1, SEJ99170.1, SEJ99176.1, SEJ99184.1, SEK01406.1, SEK01413.1, SEK06836.1, SEK09787.1, SEK14540.1, SEK15330.1, SEK15468.1
Mixed, incl. ThiF family: SEK13019.1, SEK13022.1, SEK13025.1, SEK13028.1, SEK13034.1
Mixed, incl. D-isomer specific 2-hydroxyacid dehydrogenase, NAD-binding domain, and Isocitrate lyase: SEI99223.1, glcF, glcE, SEJ06650.1, SEJ58486.1, SEJ75494.1, SEJ75646.1, SEJ84019.1, SEJ85380.1, SEJ82596.1, SEJ85389.1, SEJ85401.1, SEJ90636.1, SEJ90681.1, SEJ91627.1, SEK06836.1, SEK09787.1, SEK14540.1, SEK15330.1, SEK15468.1
Mixed, incl. Cysteine desulfurase activity, and Glutathione hydrolase complex: SEI82791.1, SEI87338.1, SEJ05116.1, SEJ08116.1, SEJ52671.1, SEJ69745.1, SEJ84619.1, SEK05291.1, SEK07706.1, SEK07716.1, SEK07721.1, SEK07728.1, SEK10539.1
Endonuclease/exonuclease/phosphatase, and ThiF/MoeB/HesA family: SEI82791.1, SEJ08116.1, SEJ52671.1, SEJ69745.1, SEJ84619.1
Mixed, incl. Isocitrate lyase, and Phosphoglycolate phosphatase activity: glcF, glcE, SEJ06650.1, SEJ58486.1, SEJ75494.1, SEJ90636.1, SEJ90681.1, SEK06836.1, SEK09787.1, SEK14540.1, SEK15330.1, SEK15468.1
Tetrapyrrole biosynthetic process: SEI83711.1, SEI89238.1, SEJ04671.1, SEJ06705.1, hemH, hemE, cobD, hemL, SEJ79246.1, SEJ94474.1, SEJ94489.1, hemF, SEJ93912.1, SEJ93921.1, SEJ94060.1, cobS, SEJ94074.1, SEJ94095.1, cobD-2, SEJ94112.1, cobQ, SEJ99656.1, SEK10570.1, SEK10575.1, SEK10580.1, SEK10591.1, SEK10596.1, SEK10601.1, SEK10613.1, SEK10618.1, SEK10623.1, SEK10627.1, SEK10631.1, SEK10636.1, SEK10639.1, SEK10643.1, SEK13579.1, SEK13407.1, SEK13445.1, SEK15510.1
Cobalamin metabolic process: SEI83711.1, SEJ06705.1, cobD, SEJ93921.1, SEJ94060.1, cobS, SEJ94074.1, SEJ94095.1, cobD-2, SEJ94112.1, cobQ, SEK10570.1, SEK10575.1, SEK10580.1, SEK10591.1, SEK10596.1, SEK10601.1, SEK10631.1, SEK10636.1, SEK10639.1, SEK10643.1, SEK13445.1
Cobalamin biosynthesis, and Cobalamin metabolic process: SEJ06705.1, cobD, SEJ94060.1, cobS, SEJ94074.1, SEJ94095.1, cobD-2, SEJ94112.1, cobQ, SEK10636.1, SEK10639.1, SEK10643.1
Phosphoglycolate phosphatase activity, and (S)-2-hydroxy-acid oxidase activity: glcF, glcE, SEJ06650.1, SEJ75494.1, SEK15330.1
Threonine-phosphate decarboxylase activity, and Cobalamin biosynthesis: cobD, SEJ94095.1, cobD-2, SEJ94112.1, cobQ
Tetrapyrrole methylase, and Methyltransferase domain: SEI83711.1, SEJ93921.1, SEK10570.1, SEK10575.1, SEK10580.1, SEK10591.1, SEK10596.1, SEK10601.1, SEK10631.1, SEK13445.1
Tetrapyrrole methylase, and Oxidoreductase activity, acting on the CH-CH group of donors, NAD or NADP as acceptor: SEK10570.1, SEK10575.1, SEK10580.1, SEK10591.1, SEK10601.1
Heme biosynthetic process: SEI89238.1, SEJ04671.1, hemH, hemE, hemL, SEJ79246.1, SEJ94474.1, SEJ94489.1, hemF, SEJ93912.1, SEJ99656.1, SEK13579.1, SEK13407.1, SEK15510.1
uroporphyrin-III C-methyltransferase activity, and Peptidyl-cysteine modification: SEJ94474.1, SEJ94489.1, SEJ93912.1, SEJ99656.1, SEK13579.1
Porphyrin biosynthesis: SEJ04671.1, hemH, hemE, SEJ79246.1, hemF
Mixed, incl. Cobalamin synthesis protein cobW C-terminal domain, and Zinc finger, DksA/TraR C4-type: SEI87005.1, SEI87035.1, SEJ21340.1, SEJ34409.1, SEJ34435.1, SEJ34466.1, SEJ34487.1, SEJ34517.1, SEJ34540.1, SEJ49836.1, SEJ49855.1, SEJ51911.1, SEJ95585.1, SEK01915.1, SEK08159.1, SEK08164.1, SEK08168.1, map-3, SEK08177.1, SEK14102.1
Mixed, incl. Cobalamin synthesis protein cobW C-terminal domain, and Zinc finger, DksA/TraR C4-type: SEI87005.1, SEI87035.1, SEJ21340.1, SEJ34409.1, SEJ34435.1, SEJ34466.1, SEJ34487.1, SEJ34517.1, SEJ34540.1, SEJ49836.1, SEJ49855.1, SEJ51911.1, SEK01915.1, SEK14102.1
Cobalamin synthesis protein cobW C-terminal domain, and Zinc finger, DksA/TraR C4-type: SEI87005.1, SEI87035.1, SEJ21340.1, SEJ51911.1, SEK01915.1, SEK14102.1
Mixed, incl. Zinc chaperone CobW-like, C-terminal, and Polyamine binding: SEJ34409.1, SEJ34435.1, SEJ34466.1, SEJ34487.1, SEJ34517.1, SEJ34540.1
Mixed, incl. Uncharacterised conserved protein UCP020408, and Protein initiator methionine removal: SEJ95585.1, SEK08159.1, SEK08164.1, SEK08168.1, map-3, SEK08177.1
Isocitrate lyase, and Citrate lyase beta subunit-like: SEJ58486.1, SEJ90636.1, SEJ90681.1, SEK14540.1, SEK15468.1
Mixed, incl. Sulfate permease family, and Carbonic anhydrase, prokaryotic-like, conserved site: SEJ34769.1, SEJ67581.1, SEJ67994.1, SEJ68016.1, SEJ82939.1, SEJ89937.1, SEJ99965.1, SEK02086.1, SEK02094.1, SEK02101.1, SEK02125.1, SEK06600.1, SEK11850.1, SEK11852.1
Carbonic anhydrase, prokaryotic-like, conserved site, and Sulfate permease family: SEJ34769.1, SEJ89937.1, SEJ99965.1, SEK06600.1, SEK11850.1, SEK11852.1
Mixed, incl. STAS domain, and TrkA-C domain: SEJ67581.1, SEJ82939.1, SEK02086.1, SEK02094.1, SEK02101.1, SEK02125.1
Polysaccharide biosynthetic process, and Polysaccharide biosynthesis/export protein: SEJ05958.1, SEJ06798.1, cpsB, SEJ06899.1, SEJ06915.1, gmd, fcl, SEJ06988.1, SEJ07041.1, SEJ07066.1, SEJ07090.1, SEJ07111.1, SEJ09741.1, SEJ09784.1, SEJ09816.1, SEJ10272.1, SEJ10865.1, SEJ10888.1, SEJ10907.1, SEJ11127.1, SEJ18322.1, gmd-2, SEJ36587.1, SEJ36741.1, SEJ36769.1, SEJ36840.1, cpsB-2, SEJ46631.1, SEJ85641.1, SEJ85922.1, SEJ93349.1, SEK08039.1, SEK09666.1, SEK09669.1, SEK09672.1, SEK09723.1, SEK11560.1, SEK11564.1, SEK11570.1
Mixed, incl. Bacterial sugar transferase, and Chain length determinant protein: SEJ05958.1, cpsB, SEJ06899.1, SEJ06915.1, gmd, fcl, SEJ07066.1, SEJ09741.1, SEJ09784.1, SEJ09816.1, SEJ10272.1, SEJ10865.1, SEJ10888.1, SEJ10907.1, SEJ11127.1, SEJ18322.1, gmd-2, SEJ36587.1, SEJ36741.1, SEJ36769.1, SEJ36840.1, cpsB-2, SEJ46631.1, SEJ85641.1, SEJ85922.1, SEJ93349.1, SEK09666.1, SEK09669.1, SEK09672.1, SEK09723.1, SEK11560.1, SEK11564.1, SEK11570.1
Mixed, incl. Bacterial sugar transferase, and Chain length determinant protein: cpsB, SEJ06899.1, SEJ06915.1, gmd, fcl, SEJ07066.1, SEJ09741.1, SEJ09784.1, SEJ09816.1, SEJ10865.1, SEJ10888.1, SEJ10907.1, SEJ11127.1, gmd-2, SEJ36587.1, SEJ36741.1, SEJ36769.1, SEJ36840.1, cpsB-2, SEJ85922.1, SEJ93349.1, SEK09666.1, SEK09669.1, SEK09672.1, SEK09723.1, SEK11560.1, SEK11564.1, SEK11570.1
Mixed, incl. Bacterial sugar transferase, and Chain length determinant protein: cpsB, SEJ06899.1, SEJ06915.1, gmd, fcl, SEJ07066.1, SEJ09741.1, SEJ09784.1, SEJ09816.1, gmd-2, SEJ36587.1, SEJ36741.1, SEJ36769.1, SEJ36840.1, cpsB-2, SEJ85922.1, SEK09666.1, SEK09669.1, SEK09672.1, SEK09723.1, SEK11560.1, SEK11564.1, SEK11570.1
Peptidyl-tyrosine modification, and Polysaccharide biosynthesis/export protein: SEJ06915.1, SEJ09741.1, SEJ09784.1, SEJ36741.1, SEJ36769.1, SEK09666.1, SEK09669.1, SEK09672.1, SEK11560.1, SEK11564.1, SEK11570.1
Peptidyl-tyrosine modification, and Polysaccharide biosynthesis/export protein: SEJ36741.1, SEJ36769.1, SEK11560.1, SEK11564.1, SEK11570.1
Nucleotidyl transferase, and Undecaprenyl-phosphate glucose phosphotransferase, WcaJ: cpsB, SEJ06899.1, SEJ36587.1, SEJ36840.1, cpsB-2, SEJ85922.1, SEK09723.1
Mixed, incl. Glycosyltransferase like family 2, and ABC-2 type transporter: SEJ10865.1, SEJ10888.1, SEJ10907.1, SEJ11127.1, SEJ93349.1
3-hydroxyisobutyrate dehydrogenase-related, and Hydroxypyruvate isomerase-like: SEI99223.1, SEJ85380.1, SEJ85389.1, SEJ85401.1, SEJ91627.1
Glycosyltransferase like family 2, and Glycosyltransferase 2-like: SEJ05958.1, SEJ10272.1, SEJ18322.1, SEJ46631.1, SEJ85641.1
O-Antigen nucleotide sugar biosynthesis, and Glycosyl transferase family 4: SEJ09632.1, SEJ09963.1, SEJ10766.1, SEJ10786.1, SEJ10813.1, SEJ10835.1, SEJ36426.1, SEJ36813.1, SEJ48192.1, SEJ76783.1, SEJ93449.1, SEJ93458.1, SEJ93471.1, SEJ93483.1, SEJ93506.1, SEJ93515.1, SEJ93547.1, SEJ93582.1, SEJ93337.1, SEK09293.1, SEK09043.1, SEK09656.1, SEK09658.1, SEK09675.1, SEK09678.1, SEK09681.1, SEK09714.1, SEK13957.1, SEK14650.1
